Pathway: Central carbon metabolism in cancer - Vicugna pacos (alpaca)
KEGG pathway vpc05230
Organism: Vicugna pacos (alpaca) (Eukaryotes > Animals > Mammals > Artiodactyla)
Genes are placed on KEGG's reference pathway by orthology. The organism may not use every step.
Class: Human Diseases > Cancer: overview

[Interactions and regulation (reference wiring, genes placed by orthology)]
- TP53 indirectly activates SCO2.
- SIRT6 inhibits MYC and HIF1A.
- KIT group (KIT, MET, RET, EGFR, ERBB2, NTRK1, NTRK3, PDGFRA, PDGFRB, FGFR1, FGFR2, FGFR3, FLT3) indirectly activates HRAS/KRAS/NRAS.
- HRAS/KRAS/NRAS activates RAF1.
- RAF1 activates MAP2K1/MAP2K2 by phosphorylation.
- MAP2K1/MAP2K2 activates MAPK1/MAPK3 by phosphorylation.
- MAPK1/MAPK3 activates MYC by phosphorylation.
- MYC induces expression of GLS2, SLC1A5, SLC2A2, SLC2A1, HK1 group (HK1, HK3, HK2, HKDC1), PGAM2/PGAM1, PKM and LDHB group (LDHB, LDHA, LDHAL6B, 102530736 [LDH]).
- TP53 has lost its interaction with SCO2.
- TP53 has lost its interaction with G6PD and SLC2A1/SLC2A2.
- SIRT6 has lost its interaction with MYC and HIF1A.
- HIF1A induces expression of SLC2A1, HK1 group, PGAM2/PGAM1, LDHB group, PKM, PFKM/PFKL/PFKP and PDK1.
- EGFR indirectly activates PIK3CD group (PIK3CD, PIK3CB, PIK3CA, PIK3R1, PIK3R3, PIK3R2).
- PIK3CD group indirectly activates AKT1/AKT3/AKT2.
- AKT1/AKT3/AKT2 indirectly activates MTOR.
- MTOR indirectly activates HIF1A and SLC7A5.
- ERBB2 indirectly activates PIK3CD group.
- MET indirectly activates PIK3CD group.
- TP53 has lost its interaction with TIGAR and PTEN.
- PDK1 inhibits PDHA2/PDHA1/PDHB.

[Genes]
- LDHB (102525160): L-lactate dehydrogenase B chain [K00016; EC 1.1.1.27]
- 102530736: L-lactate dehydrogenase C chain [K00016; EC 1.1.1.27]
- LDHA (102531471): L-lactate dehydrogenase A chain [K00016; EC 1.1.1.27]
- LDHAL6B (102544447): L-lactate dehydrogenase A-like 6B [K00016; EC 1.1.1.27]
- IDH1 (102533664): isocitrate dehydrogenase [NADP] cytoplasmic [K00031; EC 1.1.1.42]
- IDH2 (102545159): isocitrate dehydrogenase [NADP], mitochondrial [K00031; EC 1.1.1.42]
- G6PD (102542305): glucose-6-phosphate 1-dehydrogenase isoform X3 [K00036; EC 1.1.1.49, 1.1.1.363]
- PDHA2 (102530901): pyruvate dehydrogenase E1 component subunit alpha, testis-specific form, mitochondrial [K00161; EC 1.2.4.1]
- PDHA1 (102544377): pyruvate dehydrogenase E1 component subunit alpha, somatic form, mitochondrial [K00161; EC 1.2.4.1]
- PDHB (102526467): pyruvate dehydrogenase E1 component subunit beta, mitochondrial [K00162; EC 1.2.4.1]
- HK1 (102530131): LOW QUALITY PROTEIN: hexokinase-1 [K00844; EC 2.7.1.1]
- HK3 (102532150): hexokinase-3 [K00844; EC 2.7.1.1]
- HK2 (102538146): hexokinase-2 [K00844; EC 2.7.1.1]
- HKDC1 (102539927): hexokinase HKDC1 isoform X2 [K00844; EC 2.7.1.1]
- PFKM (102529734): ATP-dependent 6-phosphofructokinase, muscle type [K00850; EC 2.7.1.11]
- PFKL (102532605): ATP-dependent 6-phosphofructokinase, liver type isoform X1 [K00850; EC 2.7.1.11]
- PFKP (102543844): ATP-dependent 6-phosphofructokinase, platelet type isoform X1 [K00850; EC 2.7.1.11]
- PKM (116276520): pyruvate kinase PKM isoform X1 [K00873; EC 2.7.1.40]
- PIK3CD (102524821): phosphatidylinositol 4,5-bisphosphate 3-kinase catalytic subunit delta isoform [K00922; EC 2.7.1.153]
- PIK3CB (102540289): phosphatidylinositol 4,5-bisphosphate 3-kinase catalytic subunit beta isoform [K00922; EC 2.7.1.153]
- PIK3CA (102543068): phosphatidylinositol 4,5-bisphosphate 3-kinase catalytic subunit alpha isoform [K00922; EC 2.7.1.153]
- PTEN (102530539): phosphatidylinositol 3,4,5-trisphosphate 3-phosphatase and dual-specificity protein phosphatase PTEN [K01110; EC 3.1.3.16, 3.1.3.48, 3.1.3.67]
- GLS2 (102525525): glutaminase liver isoform, mitochondrial isoform X1 [K01425; EC 3.5.1.2]
- PGAM2 (102526531): phosphoglycerate mutase 2 [K01834; EC 5.4.2.11]
- PGAM1 (102543898): phosphoglycerate mutase 1 [K01834; EC 5.4.2.11]
- PIK3R1 (102532395): phosphatidylinositol 3-kinase regulatory subunit alpha isoform X1 [K02649]
- PIK3R3 (102536225): phosphoinositide-3-kinase regulatory subunit alpha/beta/delta [K02649]
- PIK3R2 (102536302): phosphatidylinositol 3-kinase regulatory subunit beta [K02649]
- HRAS (102525363): GTPase HRas isoform X1 [K02833]
- NTRK1 (102543920): high affinity nerve growth factor receptor [K03176; EC 2.7.10.1]
- EGFR (102538051): LOW QUALITY PROTEIN: epidermal growth factor receptor [K04361; EC 2.7.10.1]
- FGFR1 (102531272): fibroblast growth factor receptor 1 isoform X3 [K04362; EC 2.7.10.1]
- PDGFRA (102528303): platelet-derived growth factor receptor alpha [K04363; EC 2.7.10.1]
- RAF1 (102543308): RAF proto-oncogene serine/threonine-protein kinase isoform X1 [K04366; EC 2.7.11.1]
- MAP2K1 (102530118): dual specificity mitogen-activated protein kinase kinase 1 [K04368; EC 2.7.12.2]
- MAP2K2 (102534668): dual specificity mitogen-activated protein kinase kinase 2 [K04369; EC 2.7.12.2]
- MAPK1 (102528720): mitogen-activated protein kinase 1 [K04371; EC 2.7.11.24]
- MAPK3 (102536713): mitogen-activated protein kinase 3 [K04371; EC 2.7.11.24]
- MYC (102541072): myc proto-oncogene protein [K04377]
- TP53 (102530959): cellular tumor antigen p53 [K04451]
- AKT1 (102526860): RAC-alpha serine/threonine-protein kinase isoform X1 [K04456; EC 2.7.11.1]
- AKT3 (102542031): RAC-gamma serine/threonine-protein kinase isoform X1 [K04456; EC 2.7.11.1]
- AKT2 (102546009): RAC-beta serine/threonine-protein kinase isoform X1 [K04456; EC 2.7.11.1]
- ERBB2 (102539783): LOW QUALITY PROTEIN: receptor tyrosine-protein kinase erbB-2 [K05083; EC 2.7.10.1]
- PDGFRB (102545129): platelet-derived growth factor receptor beta [K05089; EC 2.7.10.1]
- KIT (102528563): mast/stem cell growth factor receptor Kit isoform X4 [K05091; EC 2.7.10.1]
- FLT3 (102530902): receptor-type tyrosine-protein kinase FLT3 [K05092; EC 2.7.10.1]
- FGFR2 (102535372): fibroblast growth factor receptor 2 [K05093; EC 2.7.10.1]
- FGFR3 (102531487): fibroblast growth factor receptor 3 isoform X6 [K05094; EC 2.7.10.1]
- MET (102538354): hepatocyte growth factor receptor isoform X3 [K05099; EC 2.7.10.1]
- NTRK3 (102530056): NT-3 growth factor receptor isoform X2 [K05101; EC 2.7.10.1]
- RET (102542942): proto-oncogene tyrosine-protein kinase receptor Ret [K05126; EC 2.7.10.1]
- SLC1A5 (102532454): solute carrier family 1 (neutral amino acid transporter), member 5 [K05616]
- MTOR (102529880): LOW QUALITY PROTEIN: serine/threonine-protein kinase mTOR [K07203; EC 2.7.11.1]
- SLC2A1 (102542924): solute carrier family 2, facilitated glucose transporter member 1 [K07299]
- SLC2A2 (102540787): solute carrier family 2, facilitated glucose transporter member 2 isoform X1 [K07593]
- KRAS (102529990): GTPase KRas isoform X2 [K07827]
- NRAS (102534785): GTPase NRas [K07828]
- SLC16A3 (102531575): MFS transporter, MCT family, solute carrier family 16 (monocarboxylic acid transporters), member 3 [K08180]
- HIF1A (102532981): hypoxia-inducible factor 1 alpha [K08268]
- SIRT3 (102539977): NAD-dependent protein deacetylase sirtuin-3, mitochondrial isoform X1 [K11413; EC 2.3.1.286]
- SIRT6 (102534174): NAD-dependent protein deacetylase sirtuin-6 isoform X1 [K11416; EC 2.3.1.286]
- PDK1 (102529888): pyruvate dehydrogenase (acetyl-transferring) kinase isozyme 1, mitochondrial isoform X2 [K12077; EC 2.7.11.2]
- GCK (102535882): LOW QUALITY PROTEIN: hexokinase-4 [K12407; EC 2.7.1.2]
- SLC7A5 (102536759): solute carrier family 7 (L-type amino acid transporter), member 5 [K13780]
- TIGAR (102542083): fructose-2,6-bisphosphatase TIGAR [K14634; EC 3.1.3.46]
- SCO2 (102545068): protein SCO2 [K23755]
